Organism: Salix purpurea
Source: PlantRegMap
Method: promoter motif matches that lie in conserved elements or pass the FunTFBS conservation filter

Targets with a functional binding site (FunTFBS) (19):
SapurV1A.1150s0010, SapurV1A.0262s0090, SapurV1A.1482s0020, SapurV1A.0790s0060, SapurV1A.0136s0190, SapurV1A.1308s0060, SapurV1A.0120s0050, SapurV1A.0679s0090, SapurV1A.1189s0050, SapurV1A.1496s0020, SapurV1A.0221s0100, SapurV1A.0435s0180, SapurV1A.0574s0260, SapurV1A.0130s0250, SapurV1A.0135s0260, SapurV1A.1965s0020, SapurV1A.0035s0660, SapurV1A.0053s0390, SapurV1A.1351s0010

Targets with a motif in a conserved element (158):
SapurV1A.0001s1950, SapurV1A.0004s0240, SapurV1A.0004s0560, SapurV1A.0004s1300, SapurV1A.0005s1020, SapurV1A.0005s1130, SapurV1A.0007s1180, SapurV1A.0010s0870, SapurV1A.0011s0140, SapurV1A.0011s0280, SapurV1A.0013s0990, SapurV1A.0017s0270, SapurV1A.0018s0800, SapurV1A.0025s0410, SapurV1A.0029s0600, SapurV1A.0036s0470, SapurV1A.0038s0500, SapurV1A.0044s0090, SapurV1A.0050s0440, SapurV1A.0052s0460, SapurV1A.0060s0420, SapurV1A.0060s0710, SapurV1A.0067s0070, SapurV1A.0067s0560, SapurV1A.0068s0350,
SapurV1A.0071s0080, SapurV1A.0075s0010, SapurV1A.0083s0210, SapurV1A.0086s0280, SapurV1A.0099s0270, SapurV1A.0114s0400, SapurV1A.0129s0310, SapurV1A.0130s0510, SapurV1A.0135s0280, SapurV1A.0135s0300, SapurV1A.0141s0150, SapurV1A.0153s0040, SapurV1A.0153s0370, SapurV1A.0156s0070, SapurV1A.0157s0140, SapurV1A.0172s0200, SapurV1A.0172s0300, SapurV1A.0173s0180, SapurV1A.0177s0150, SapurV1A.0181s0160, SapurV1A.0185s0200, SapurV1A.0194s0010, SapurV1A.0208s0270, SapurV1A.0214s0350, SapurV1A.0215s0280,
SapurV1A.0231s0210, SapurV1A.0231s0350, SapurV1A.0236s0350, SapurV1A.0248s0340, SapurV1A.0260s0320, SapurV1A.0263s0310, SapurV1A.0263s0390, SapurV1A.0282s0300, SapurV1A.0298s0090, SapurV1A.0308s0080, SapurV1A.0311s0090, SapurV1A.0321s0320, SapurV1A.0341s0160, SapurV1A.0350s0040, SapurV1A.0368s0270, SapurV1A.0369s0160, SapurV1A.0374s0320, SapurV1A.0379s0030, SapurV1A.0402s0050, SapurV1A.0405s0160, SapurV1A.0434s0020, SapurV1A.0435s0080, SapurV1A.0442s0020, SapurV1A.0442s0030, SapurV1A.0442s0050,
SapurV1A.0443s0100, SapurV1A.0450s0190, SapurV1A.0450s0210, SapurV1A.0467s0010, SapurV1A.0480s0170, SapurV1A.0489s0010, SapurV1A.0499s0090, SapurV1A.0525s0230, SapurV1A.0533s0340, SapurV1A.0533s0350, SapurV1A.0535s0030, SapurV1A.0547s0090, SapurV1A.0574s0180, SapurV1A.0577s0260, SapurV1A.0609s0050, SapurV1A.0613s0110, SapurV1A.0614s0090, SapurV1A.0633s0210, SapurV1A.0643s0080, SapurV1A.0660s0110, SapurV1A.0661s0090, SapurV1A.0668s0230, SapurV1A.0669s0100, SapurV1A.0701s0030, SapurV1A.0705s0090,
SapurV1A.0709s0070, SapurV1A.0716s0060, SapurV1A.0739s0020, SapurV1A.0751s0010, SapurV1A.0751s0020, SapurV1A.0751s0060, SapurV1A.0751s0070, SapurV1A.0764s0090, SapurV1A.0765s0080, SapurV1A.0766s0040, SapurV1A.0789s0100, SapurV1A.0793s0040, SapurV1A.0828s0080, SapurV1A.0904s0070, SapurV1A.0920s0040, SapurV1A.0933s0070, SapurV1A.0933s0170, SapurV1A.0933s0210, SapurV1A.0976s0090, SapurV1A.0983s0020, SapurV1A.0984s0070, SapurV1A.1018s0120, SapurV1A.1030s0120, SapurV1A.1030s0130, SapurV1A.1046s0040,
SapurV1A.1049s0010, SapurV1A.1126s0050, SapurV1A.1167s0070, SapurV1A.1210s0010, SapurV1A.1274s0030, SapurV1A.1282s0060, SapurV1A.1310s0080, SapurV1A.1349s0030, SapurV1A.1383s0020, SapurV1A.1383s0050, SapurV1A.1387s0040, SapurV1A.1457s0040, SapurV1A.1529s0070, SapurV1A.1565s0010, SapurV1A.1606s0030, SapurV1A.1614s0030, SapurV1A.1614s0040, SapurV1A.1676s0020, SapurV1A.1747s0030, SapurV1A.1955s0020, SapurV1A.1982s0020, SapurV1A.2128s0030, SapurV1A.2172s0010, SapurV1A.2175s0020, SapurV1A.2331s0010,
SapurV1A.2486s0020, SapurV1A.2649s0020, SapurV1A.3114s0010, SapurV1A.3204s0030, SapurV1A.3393s0020, SapurV1A.3704s0020, SapurV1A.3733s0010, SapurV1A.4388s0010

Regulon: SapurV1A.2094s0030 targets
